# Neurotrophin signaling pathway - Marmota marmota marmota (Alpine marmot)
KEGG pathway mmma04722
Organism: Marmota marmota marmota (Alpine marmot) (Eukaryotes > Animals > Mammals > Rodents)
Genes are placed on KEGG's reference pathway by orthology. The organism may not use every step.
Class: Organismal Systems > Nervous system

Interactions and regulation (reference wiring, genes placed by orthology)
- Ngf activates Ntrk1 and Ngfr by binding.
- Ntrk1 activates Kidins220, Sh2b2, Sh2b1/Sh2b3, Shc1 group (Shc1, Shc2, Shc3, Shc4, 107146439 [SHC1]) and Irs1 by phosphorylation.
- Ntrk1 activates Frs2 and Plcg1/Plcg2.
- Ntrk1 binds Grb2 and Abl1.
- Frs2 binds Crkl/Crk.
- Crkl/Crk binds Rapgef1.
- Rapgef1 activates Rap1a/Rap1b/107140230 [RAP1B].
- Rap1a/Rap1b/107140230 [RAP1B] activates Braf.
- Braf activates Map2k1/Map2k2.
- Map2k1/Map2k2 activates Mapk3/Mapk1 by phosphorylation.
- Mapk3/Mapk1 activates Rps6ka1 group (Rps6ka1, Rps6ka3, Rps6ka2, Rps6ka6) and Rps6ka5 by phosphorylation.
- Mapk3/Mapk1 inhibits Hras/Kras/Nras by phosphorylation.
- Hras/Kras/Nras activates Raf1/Braf and Pik3r1 group (Pik3r1, Pik3r3, Pik3r2, Pik3cb, Pik3ca, Pik3cd).
- Hras/Kras/Nras indirectly activates Map3k3.
- Hras/Kras/Nras indirectly activates Mapk14 group (Mapk14, Mapk13, 107134469 [P38], 107134485 [P38], 107160230 [P38]) by phosphorylation.
- Map3k3 activates Map2k5 by phosphorylation.
- Map2k5 activates Mapk7 by phosphorylation.
- Mapk7 activates Rps6ka1 group by phosphorylation.
- Rps6ka1 group activates Atf4 by phosphorylation.
- Rps6ka1 group inhibits Hras/Kras/Nras by phosphorylation.
- Atf4 induces expression of Bcl2.
- Raf1/Braf activates Map2k1/Map2k2 by phosphorylation.
- Mapk14 group activates Mapkapk2 by phosphorylation.
- Mapkapk2 activates Atf4.
- Pik3r1 group activates Akt3/Akt1/Akt2 and Pdpk1 via Phosphatidylinositol-3,4,5-trisphosphate.
- Pdpk1 activates Akt3/Akt1/Akt2.
- Akt3/Akt1/Akt2 indirectly phosphorylates Nfkbib/Nfkbia/Nfkbie.
- Akt3/Akt1/Akt2 inhibits Foxo3, Bad and Gsk3b by phosphorylation.
- Foxo3 induces expression of Faslg.
- Nfkbib/Nfkbia/Nfkbie dissociates from Nfkb1/Rela.
- Rps6ka5 activates Atf4 by phosphorylation.
- Kidins220 binds Crkl/Crk.
- Sh2b1/Sh2b3 binds Grb2.
- Grb2 binds Sos1/Sos2 and Ptpn11/107136763 [PTPN11].
- Ptpn11/107136763 [PTPN11] binds Pik3r1 group.
- Sos1/Sos2 activates Hras/Kras/Nras.
- Sh2b2 binds Grb2.
- Irs1 activates Pik3r1 group.
- Shc1 group binds Gab1 and Grb2.
- Gab1 binds Pik3r1 group.
- Plcg1/Plcg2 activates Prkcd via Diacylglycerol.
- Plcg1/Plcg2 activates Calm2 group (Calm2, Calml4, Calm1, Calm3, Calml6, 107150315 [CALM], 107150317 [CALM], 107153315 [CALM]) via Calcium cation.
- Calm2 group activates Camk2d group (Camk2d, Camk2a, Camk2b, Camk2g, Camk4).
- Camk2d group indirectly activates Atf4.
- Prkcd activates Map2k1/Map2k2.
- Ngfr binds Arhgdig/Arhgdib/Arhgdia, Prdm4, Maged1, Traf6, Znf274, Ripk2, Irak1 group (Irak1, Irak2, Irak3, Irak4) and Sort1.
- Ngfr inhibits Rhoa/107142324 [RHOA]/107153326 [RHOA].
- Ngfr activates Cdc42, Rac1 and Bex3.
- Ngfr inhibits Pik3r1 group via N-Acylsphingosine.
- Arhgdig/Arhgdib/Arhgdia activates Rhoa/107142324 [RHOA]/107153326 [RHOA].
- Traf6 ubiquitinates Znf274.
- Traf6 activates Mapk8 group (Mapk8, Mapk10, Mapk9, 107144171 [JNK]).
- Mapk8 group activates Jun and Tp53.
- Tp53 activates Bax.
- Bex3 binds Ywhae.
- Rac1 activates Map3k1 and Map3k5.
- Map3k5 activates Map2k7.
- Map2k7 activates Mapk8 group.
- Map3k1 activates Map2k7.
- Cdc42 activates Map3k1 and Map3k5.
- Bdnf activates Ntrk2 and Ngfr by binding.
- Ntrk2 activates Sh2b2, Sh2b1/Sh2b3, Shc1 group and Irs1 by phosphorylation.
- Ntrk2 binds Grb2 and Abl1.
- Ntrk2 activates Plcg1/Plcg2.
- Ntf4 activates Ntrk2 and Ngfr by binding.
- Ntf3 activates Ntrk1, Ntrk2, Ntrk3 and Ngfr by binding.
- Ntrk3 activates Sh2b2, Sh2b1/Sh2b3, Shc1 group and Irs1 by phosphorylation.
- Ntrk3 binds Grb2 and Abl1.
- Ntrk3 activates Plcg1/Plcg2.
- Tp73 inhibits Tp53.
- The complex of Irak1 group + Traf6 indirectly activates Ikbkb.
- Ikbkb phosphorylates Nfkbib/Nfkbia/Nfkbie.

Genes
- Pik3cb (107143149): phosphatidylinositol 4,5-bisphosphate 3-kinase catalytic subunit beta isoform isoform X1 [K00922; EC 2.7.1.153]
- Pik3ca (107149519): phosphatidylinositol 4,5-bisphosphate 3-kinase catalytic subunit alpha isoform [K00922; EC 2.7.1.153]
- Pik3cd (107155522): phosphatidylinositol 4,5-bisphosphate 3-kinase catalytic subunit delta isoform isoform X1 [K00922; EC 2.7.1.153]
- Plcg1 (107138082): 1-phosphatidylinositol 4,5-bisphosphate phosphodiesterase gamma-1 [K01116; EC 3.1.4.11]
- Bad (107135974): bcl2-associated agonist of cell death [K02158]
- Bax (107151268): apoptosis regulator BAX isoform X1 [K02159]
- Bcl2 (107139463): apoptosis regulator Bcl-2 isoform X1 [K02161]
- Calm2 (107137302): calmodulin-2 isoform X1 [K02183]
- Calml4 (107137985): LOW QUALITY PROTEIN: calmodulin-like protein 4 [K02183]
- Calm1 (107149860): calmodulin-1 [K02183]
- 107150315: calmodulin-like [K02183]
- 107150317: calmodulin-like protein 3 [K02183]
- Calm3 (107151326): calmodulin-3 [K02183]
- 107153315: calmodulin-like [K02183]
- Calml6 (107155450): calmodulin-like protein 6 [K02183]
- Nfkb1 (107141352): nuclear factor NF-kappa-B p105 subunit isoform X1 [K02580]
- Nfkbib (107151479): NF-kappa-B inhibitor beta [K02581]
- Ngf (107156186): nerve growth factor, beta [K02582]
- Ngfr (107150471): tumor necrosis factor receptor superfamily member 16 [K02583]
- Pik3r1 (107139438): phosphatidylinositol 3-kinase regulatory subunit alpha isoform X2 [K02649]
- Pik3r3 (107141811): phosphatidylinositol 3-kinase regulatory subunit gamma [K02649]
- Pik3r2 (107145061): phosphatidylinositol 3-kinase regulatory subunit beta [K02649]
- Hras (107157108): GTPase HRas isoform X1 [K02833]
- Gsk3b (107136282): glycogen synthase kinase-3 beta isoform X1 [K03083; EC 2.7.11.26]
- Sos1 (107137015): son of sevenless homolog 1 [K03099]
- Sos2 (107143517): son of sevenless homolog 2 [K03099]
- Traf6 (107135761): TNF receptor-associated factor 6 [K03175; EC 2.3.2.27]
- Ntrk1 (107156672): high affinity nerve growth factor receptor [K03176; EC 2.7.10.1]
- Rap1a (107156138): ras-related protein Rap-1A isoform X1 [K04353]
- Bdnf (107134338): brain-derived neurotrophic factor isoform X1 [K04355]
- Ntf3 (107154979): neurotrophin 3 [K04356]
- Ntrk2 (107159490): BDNF/NT-3 growth factors receptor isoform X2 [K04360; EC 2.7.10.1]
- Grb2 (107157785): growth factor receptor-bound protein 2 [K04364]
- Braf (107149118): serine/threonine-protein kinase B-raf isoform X7 [K04365; EC 2.7.11.1]
- Raf1 (107150090): RAF proto-oncogene serine/threonine-protein kinase isoform X2 [K04366; EC 2.7.11.1]
- Map2k1 (107138000): dual specificity mitogen-activated protein kinase kinase 1 isoform X1 [K04368; EC 2.7.12.2]
- Map2k2 (107157283): dual specificity mitogen-activated protein kinase kinase 2 [K04369; EC 2.7.12.2]
- Mapk3 (107146562): mitogen-activated protein kinase 3 [K04371; EC 2.7.11.24]
- Mapk1 (107154676): mitogen-activated protein kinase 1 [K04371; EC 2.7.11.24]
- Rps6ka1 (107142087): ribosomal protein S6 kinase alpha-1 isoform X1 [K04373; EC 2.7.11.1]
- Rps6ka3 (107144267): ribosomal protein S6 kinase alpha-3 isoform X1 [K04373; EC 2.7.11.1]
- Rps6ka2 (107153160): ribosomal protein S6 kinase alpha-2 isoform X1 [K04373; EC 2.7.11.1]
- Rps6ka6 (107156088): ribosomal protein S6 kinase alpha-6 isoform X1 [K04373; EC 2.7.11.1]
- Atf4 (107155865): cyclic AMP-dependent transcription factor ATF-4 [K04374]
- Faslg (107147374): tumor necrosis factor ligand superfamily member 6 [K04389]
- Rac1 (107155970): ras-related C3 botulinum toxin substrate 1 isoform X2 [K04392]
- Cdc42 (107142153): cell division control protein 42 homolog isoform X2 [K04393]
- Map3k1 (107151930): mitogen-activated protein kinase kinase kinase 1 [K04416; EC 2.7.11.25]
- Map3k3 (107158328): mitogen-activated protein kinase kinase kinase 3 isoform X1 [K04421; EC 2.7.11.25]
- Map3k5 (107155636): mitogen-activated protein kinase kinase kinase 5 isoform X1 [K04426; EC 2.7.11.25]
- Map2k7 (107157355): dual specificity mitogen-activated protein kinase kinase 7 isoform X1 [K04431; EC 2.7.12.2]
- Crkl (107154688): crk-like protein isoform X1 [K04438]
- Crk (107155214): adapter molecule crk isoform X1 [K04438]
- 107144171: LOW QUALITY PROTEIN: mitogen-activated protein kinase 8-like [K04440; EC 2.7.11.24]
- Mapk8 (107153372): mitogen-activated protein kinase 8 isoform X1 [K04440; EC 2.7.11.24]
- Mapk10 (107153644): mitogen-activated protein kinase 10 isoform X1 [K04440; EC 2.7.11.24]
- Mapk9 (107159793): mitogen-activated protein kinase 9 isoform X1 [K04440; EC 2.7.11.24]
- 107134469: mitogen-activated protein kinase 12 isoform X1 [K04441; EC 2.7.11.24]
- 107134485: mitogen-activated protein kinase 11 [K04441; EC 2.7.11.24]
- Mapk14 (107143838): mitogen-activated protein kinase 14 isoform X1 [K04441; EC 2.7.11.24]
- Mapk13 (107143841): mitogen-activated protein kinase 13 isoform X3 [K04441; EC 2.7.11.24]
- 107160230: mitogen-activated protein kinase 12-like isoform X1 [K04441; EC 2.7.11.24]
- Mapkapk2 (107140607): LOW QUALITY PROTEIN: MAP kinase-activated protein kinase 2 [K04443; EC 2.7.11.1]
- Rps6ka5 (107149869): ribosomal protein S6 kinase alpha-5 isoform X1 [K04445; EC 2.7.11.1]
- Jun (107141712): transcription factor Jun [K04448]
- Tp53 (107158007): cellular tumor antigen p53 [K04451]
- Akt3 (107140468): RAC-gamma serine/threonine-protein kinase isoform X2 [K04456; EC 2.7.11.1]
- Akt1 (107151082): RAC-alpha serine/threonine-protein kinase isoform X1 [K04456; EC 2.7.11.1]
- Akt2 (107151462): RAC-beta serine/threonine-protein kinase isoform X1 [K04456; EC 2.7.11.1]
- Map2k5 (107137987): dual specificity mitogen-activated protein kinase kinase 5 isoform X9 [K04463; EC 2.7.12.2]
- Mapk7 (107157135): mitogen-activated protein kinase 7 [K04464; EC 2.7.11.24]
- Psen1 (107148860): presenilin-1 isoform X1 [K04505; EC 3.4.23.-]
- 107142324: transforming protein RhoA-like [K04513]
- Rhoa (107143485): transforming protein RhoA [K04513]
- 107153326: transforming protein RhoA-like [K04513]
- Camk2d (107141405): calcium/calmodulin-dependent protein kinase type II subunit delta isoform X9 [K04515; EC 2.7.11.17]
- Camk2a (107142680): calcium/calmodulin-dependent protein kinase type II subunit alpha isoform X1 [K04515; EC 2.7.11.17]
- Camk2b (107146068): calcium/calmodulin-dependent protein kinase type II subunit beta isoform X1 [K04515; EC 2.7.11.17]
- Camk2g (107158156): calcium/calmodulin-dependent protein kinase type II subunit gamma isoform X1 [K04515; EC 2.7.11.17]
- Psen2 (107140486): presenilin-2 isoform X1 [K04522; EC 3.4.23.-]
- Irak1 (107160297): interleukin-1 receptor-associated kinase 1 isoform X1 [K04730; EC 2.7.11.1]
- Irak2 (107150072): interleukin-1 receptor-associated kinase-like 2 [K04731; EC 2.7.11.1]
- Irak3 (107140081): interleukin-1 receptor-associated kinase 3 isoform X1 [K04732; EC 2.7.11.1]
- Irak4 (107148556): interleukin-1 receptor-associated kinase 4 isoform X1 [K04733; EC 2.7.11.1]
- Nfkbia (107143750): NF-kappa-B inhibitor alpha [K04734]
- Rela (107156942): transcription factor p65 [K04735]
- Ntrk3 (107148345): NT-3 growth factor receptor isoform X1 [K05101; EC 2.7.10.1]
- Plcg2 (107150868): 1-phosphatidylinositol 4,5-bisphosphate phosphodiesterase gamma-2 isoform X2 [K05859; EC 3.1.4.11]
- Camk4 (107150398): calcium/calmodulin-dependent protein kinase type IV isoform X1 [K05869; EC 2.7.11.17]
- Nfkbie (107143962): NF-kappa-B inhibitor epsilon [K05872]
- Prkcd (107149626): protein kinase C delta type isoform X4 [K06068; EC 2.7.11.13]
- Pdpk1 (107146703): 3-phosphoinositide-dependent protein kinase 1 [K06276; EC 2.7.11.1]
- Rapgef1 (107152161): Rap guanine nucleotide exchange factor 1 [K06277]
- 107146439: SHC-transforming protein 1 [K06279]
- Shc1 (107156736): SHC-transforming protein 1 [K06279]
- Abl1 (107151996): tyrosine-protein kinase ABL1 isoform X1 [K06619; EC 2.7.10.2]
- Ywhae (107155135): 14-3-3 protein epsilon [K06630]
- Sh2b2 (107146595): SH2B adapter protein 2 [K07193]
- Ikbkb (107159633): inhibitor of nuclear factor kappa-B kinase subunit beta isoform X1 [K07209; EC 2.7.11.10]
- 107136763: tyrosine-protein phosphatase non-receptor type 11 [K07293; EC 3.1.3.48]
- Ptpn11 (107158652): tyrosine-protein phosphatase non-receptor type 11 isoform X2 [K07293; EC 3.1.3.48]
- Kras (107152729): GTPase KRas isoform X1 [K07827]
- Nras (107156178): GTPase NRas [K07828]
- Rap1b (107140075): Ras-related protein Rap-1B [K07836]
- 107140230: Ras-related protein Rap-1B [K07836]
- Ripk2 (107142305): receptor-interacting serine/threonine-protein kinase 2 [K08846; EC 2.7.11.1]
- Foxo3 (107154329): forkhead box protein O3 [K09408]
- Gab1 (107141237): GRB2-associated-binding protein 1 [K09593]
- Tp73 (107155567): tumor protein p73 [K10148]
- Sort1 (107158615): sortilin [K12388]
- Ntf4 (107151712): neurotrophin 4 [K12457]
- Znf274 (107158820): zinc finger protein 274 [K12458]
- Sh2b1 (107146892): SH2B adaptor protein 1/3 [K12459]
- Sh2b3 (107156356): SH2B adaptor protein 1/3 [K12459]
- Kidins220 (107137515): ankyrin repeat-rich membrane spanning protein [K12460]
- Frs2 (107140067): fibroblast growth factor receptor substrate 2 [K12461]
- Arhgdig (107146520): rho GDP-dissociation inhibitor 3 [K12462]
- Arhgdib (107152697): rho GDP-dissociation inhibitor 2 [K12462]
- Arhgdia (107157692): rho GDP-dissociation inhibitor 1 [K12462]
- Prdm4 (107139922): PR domain zinc finger protein 4 [K12463; EC 2.1.1.-]
- Maged1 (107160659): melanoma-associated antigen D1 [K12464]
- Bex3 (107156070): protein BEX3 [K12465]
- Irs1 (107138750): insulin receptor substrate 1 [K16172]
- Shc2 (107157391): SHC-transforming protein 2 [K17447]
- Shc3 (107157649): SHC-transforming protein 3 [K17448]
- Shc4 (107138120): SHC-transforming protein 4 [K17449]
